LPS core biosynthesis in Paracidovorax wautersii

Class: Bacterial outer membrane biogenesis. Proteins placed by automatic annotation (unreviewed entries).

Member: lipid IVA 3-deoxy-D-manno-octulosonic acid transferase (EC 2.4.99.12). Genes: SAMN04489711_105135 (A0A1I2DDP2)
  lipid IVA (E. coli) + CMP-3-deoxy-beta-D-manno-octulosonate = alpha-Kdo-(2->6)-lipid IVA (E. coli) + CMP + H(+) [RHEA:28066]
